Organism: Oceanobacillus zhaokaii. Proteins placed by automatic annotation (unreviewed entries).

Member: N-acetylmuramic acid 6-phosphate etherase (EC 4.2.1.126). Genes: murQ (CUC15_14480, A0A345PMF6)
  N-acetyl-D-muramate 6-phosphate + H2O = N-acetyl-D-glucosamine 6-phosphate + (R)-lactate [RHEA:26410]

Pathway: N-acetylmuramate degradation (amino-sugar metabolism) in Oceanobacillus zhaokaii.
